Fatty acid biosynthesis - Pseudonocardia sp. EC080619-01
KEGG pathway pecq00061
Organism: Pseudonocardia sp. EC080619-01 (Prokaryotes > Bacteria > Actinomycetota > Pseudonocardia)
Projected from a reference pathway through KEGG orthologs, so not all of it need apply to this organism.
Class: Metabolism > Lipid metabolism

[Fatty acid biosynthesis, initiation (module M00082, partly present)]
1. Acetyl-CoA <=> Malonyl-CoA. ATP + Acetyl-CoA + HCO3- <=> ADP + Orthophosphate + Malonyl-CoA (R00742, EC 6.4.1.2). Catalysed by acetyl-CoA carboxylase, biotin carboxylase subunit: AD017_27645; acetyl-CoA carboxylase biotin carboxyl carrier protein: AD017_27650, AD017_31250; acetyl-CoA/propionyl-CoA/long-chain acyl-CoA carboxylase, biotin carboxylase, biotin carboxyl carrier protein: AD017_08165, AD017_17920.
2. Malonyl-CoA => Malonyl-[acyl-carrier protein]. Malonyl-CoA + Acyl-carrier protein <=> CoA + Malonyl-[acyl-carrier protein] (R01626, EC 2.3.1.39). Catalysed by [acyl-carrier-protein] S-malonyltransferase: AD017_04965.
3. From the substrate of step 1: Acetyl-CoA => Acetyl-[acyl-carrier protein]. Reaction R01624. No gene is listed for this step.
4. Acetyl-[acyl-carrier protein] + Malonyl-[acyl-carrier protein] => Acetoacetyl-[acp]. Acetyl-[acyl-carrier protein] + Malonyl-[acyl-carrier protein] <=> Acetoacetyl-[acp] + CO2 + Acyl-carrier protein (R04355, EC 2.3.1.179). Catalysed by 3-oxoacyl-[acyl-carrier-protein] synthase II: AD017_04980.
- Alternative to steps 3-4: Acetyl-CoA + Malonyl-[acyl-carrier protein] => Acetoacetyl-[acp]. Acetyl-CoA + Malonyl-[acyl-carrier protein] <=> Acetoacetyl-[acp] + CoA + CO2 (R10707, EC 2.3.1.180). Catalysed by 3-oxoacyl-[acyl-carrier-protein] synthase III: AD017_04970, AD017_06985.

[Further reactions]
- Acetoacetyl-[acp] <=> (3R)-3-Hydroxybutanoyl-[acyl-carrier protein]. (3R)-3-Hydroxybutanoyl-[acyl-carrier protein] + NADP+ <=> Acetoacetyl-[acp] + NADPH + H+ (R04533, EC 1.1.1.100). Catalysed by 3-oxoacyl-[acyl-carrier protein] reductase: AD017_04295, AD017_07790, AD017_12315, fabG (AD017_14670), AD017_22990, AD017_23505, AD017_25795, AD017_27465, AD017_28085, AD017_28505, AD017_29540, AD017_32035, AD017_33090.
- Butyryl-[acp] + Malonyl-[acyl-carrier protein] => 3-Oxohexanoyl-[acp]. Butyryl-[acp] + Malonyl-[acyl-carrier protein] <=> 3-Oxohexanoyl-[acp] + CO2 + Acyl-carrier protein (R04952, EC 2.3.1.179). Catalysed by 3-oxoacyl-[acyl-carrier-protein] synthase II: AD017_04980.
- 3-Oxohexanoyl-[acp] <=> (3R)-3-Hydroxyhexanoyl-[acyl-carrier protein]. (3R)-3-Hydroxyhexanoyl-[acyl-carrier protein] + NADP+ <=> 3-Oxohexanoyl-[acp] + NADPH + H+ (R04953, EC 1.1.1.100). Catalysed by 3-oxoacyl-[acyl-carrier protein] reductase: AD017_04295, AD017_07790, AD017_12315, fabG, AD017_22990, AD017_23505, AD017_25795, AD017_27465, AD017_28085, AD017_28505, AD017_29540, AD017_32035, AD017_33090.
- Hexanoyl-[acp] + Malonyl-[acyl-carrier protein] => 3-Oxooctanoyl-[acp]. Hexanoyl-[acp] + Malonyl-[acyl-carrier protein] <=> 3-Oxooctanoyl-[acp] + CO2 + Acyl-carrier protein (R04957, EC 2.3.1.179). Catalysed by 3-oxoacyl-[acyl-carrier-protein] synthase II: AD017_04980.
- 3-Oxooctanoyl-[acp] <=> (3R)-3-Hydroxyoctanoyl-[acyl-carrier protein]. (3R)-3-Hydroxyoctanoyl-[acyl-carrier protein] + NADP+ <=> 3-Oxooctanoyl-[acp] + NADPH + H+ (R04536, EC 1.1.1.100). Catalysed by 3-oxoacyl-[acyl-carrier protein] reductase: AD017_04295, AD017_07790, AD017_12315, fabG, AD017_22990, AD017_23505, AD017_25795, AD017_27465, AD017_28085, AD017_28505, AD017_29540, AD017_32035, AD017_33090.
- Octanoyl-[acp] + Malonyl-[acyl-carrier protein] => 3-Oxodecanoyl-[acp]. Octanoyl-[acp] + Malonyl-[acyl-carrier protein] <=> 3-Oxodecanoyl-[acp] + CO2 + Acyl-carrier protein (R04960, EC 2.3.1.179). Catalysed by 3-oxoacyl-[acyl-carrier-protein] synthase II: AD017_04980.
- 3-Oxodecanoyl-[acp] <=> (3R)-3-Hydroxydecanoyl-[acyl-carrier protein]. (3R)-3-Hydroxydecanoyl-[acyl-carrier protein] + NADP+ <=> 3-Oxodecanoyl-[acp] + NADPH (R04534, EC 1.1.1.100). Catalysed by 3-oxoacyl-[acyl-carrier protein] reductase: AD017_04295, AD017_07790, AD017_12315, fabG, AD017_22990, AD017_23505, AD017_25795, AD017_27465, AD017_28085, AD017_28505, AD017_29540, AD017_32035, AD017_33090.
- Decanoyl-[acp] + Malonyl-[acyl-carrier protein] => 3-Oxododecanoyl-[acp]. Decanoyl-[acp] + Malonyl-[acyl-carrier protein] <=> 3-Oxododecanoyl-[acp] + CO2 + Acyl-carrier protein (R04963, EC 2.3.1.179). Catalysed by 3-oxoacyl-[acyl-carrier-protein] synthase II: AD017_04980.
- 3-Oxododecanoyl-[acp] <=> (3R)-3-Hydroxydodecanoyl-[acyl-carrier protein]. (3R)-3-Hydroxydodecanoyl-[acyl-carrier protein] + NADP+ <=> 3-Oxododecanoyl-[acp] + NADPH + H+ (R04964, EC 1.1.1.100). Catalysed by 3-oxoacyl-[acyl-carrier protein] reductase: AD017_04295, AD017_07790, AD017_12315, fabG, AD017_22990, AD017_23505, AD017_25795, AD017_27465, AD017_28085, AD017_28505, AD017_29540, AD017_32035, AD017_33090.
- Dodecanoyl-[acyl-carrier protein] + Malonyl-[acyl-carrier protein] => 3-Oxotetradecanoyl-[acp]. Dodecanoyl-[acyl-carrier protein] + Malonyl-[acyl-carrier protein] <=> 3-Oxotetradecanoyl-[acp] + CO2 + Acyl-carrier protein (R04726, EC 2.3.1.179). Catalysed by 3-oxoacyl-[acyl-carrier-protein] synthase II: AD017_04980.
- 3-Oxotetradecanoyl-[acp] <=> (3R)-3-Hydroxytetradecanoyl-[acyl-carrier protein]. (3R)-3-Hydroxytetradecanoyl-[acyl-carrier protein] + NADP+ <=> 3-Oxotetradecanoyl-[acp] + NADPH + H+ (R04566, EC 1.1.1.100). Catalysed by 3-oxoacyl-[acyl-carrier protein] reductase: AD017_04295, AD017_07790, AD017_12315, fabG, AD017_22990, AD017_23505, AD017_25795, AD017_27465, AD017_28085, AD017_28505, AD017_29540, AD017_32035, AD017_33090.
- Tetradecanoyl-[acp] + Malonyl-[acyl-carrier protein] => 3-Oxohexadecanoyl-[acp]. Tetradecanoyl-[acp] + Malonyl-[acyl-carrier protein] <=> 3-Oxohexadecanoyl-[acp] + CO2 + Acyl-carrier protein (R04968, EC 2.3.1.179). Catalysed by 3-oxoacyl-[acyl-carrier-protein] synthase II: AD017_04980.
- 3-Oxohexadecanoyl-[acp] <=> (3R)-3-Hydroxypalmitoyl-[acyl-carrier protein]. (3R)-3-Hydroxypalmitoyl-[acyl-carrier protein] + NADP+ <=> 3-Oxohexadecanoyl-[acp] + NADPH + H+ (R04543, EC 1.1.1.100). Catalysed by 3-oxoacyl-[acyl-carrier protein] reductase: AD017_04295, AD017_07790, AD017_12315, fabG, AD017_22990, AD017_23505, AD017_25795, AD017_27465, AD017_28085, AD017_28505, AD017_29540, AD017_32035, AD017_33090.
- Hexadecanoic acid => Palmitoyl-CoA. ATP + Hexadecanoic acid + CoA <=> AMP + Palmitoyl-CoA + Diphosphate (R01280, EC 6.2.1.3). Catalysed by long-chain-fatty-acid---CoA ligase: AD017_00800, AD017_02995, AD017_12740, AD017_16510, AD017_17160, AD017_25455, AD017_28530.
- Acyl-[acyl-carrier protein] + Malonyl-[acyl-carrier protein] => 3-Oxoacyl-[acyl-carrier protein]. Acyl-[acyl-carrier protein] + Malonyl-[acyl-carrier protein] <=> 3-Oxoacyl-[acyl-carrier protein] + CO2 + Acyl-carrier protein (R02768, EC 2.3.1.179). Catalysed by 3-oxoacyl-[acyl-carrier-protein] synthase II: AD017_04980.
- 3-Oxoacyl-[acyl-carrier protein] <=> (3R)-3-Hydroxyacyl-[acyl-carrier protein]. (3R)-3-Hydroxyacyl-[acyl-carrier protein] + NADP+ <=> 3-Oxoacyl-[acyl-carrier protein] + NADPH + H+ (R02767, EC 1.1.1.100). Catalysed by 3-oxoacyl-[acyl-carrier protein] reductase: AD017_04295, AD017_07790, AD017_12315, fabG, AD017_22990, AD017_23505, AD017_25795, AD017_27465, AD017_28085, AD017_28505, AD017_29540, AD017_32035, AD017_33090.
- Hexadecanoyl-[acp] + Malonyl-[acyl-carrier protein] => 3-Oxostearoyl-[acp]. Hexadecanoyl-[acp] + Malonyl-[acyl-carrier protein] <=> 3-Oxostearoyl-[acp] + Acyl-carrier protein + CO2 (R07762, EC 2.3.1.179). Catalysed by 3-oxoacyl-[acyl-carrier-protein] synthase II: AD017_04980.
- 3-Oxostearoyl-[acp] <=> (3R)-3-Hydroxyoctadecanoyl-[acyl-carrier protein]. 3-Oxostearoyl-[acp] + NADPH + H+ <=> (3R)-3-Hydroxyoctadecanoyl-[acyl-carrier protein] + NADP+ (R07763, EC 1.1.1.100). Catalysed by 3-oxoacyl-[acyl-carrier protein] reductase: AD017_04295, AD017_07790, AD017_12315, fabG, AD017_22990, AD017_23505, AD017_25795, AD017_27465, AD017_28085, AD017_28505, AD017_29540, AD017_32035, AD017_33090.
- Long-chain fatty acid => Long-chain acyl-CoA. ATP + Long-chain fatty acid + CoA <=> AMP + Diphosphate + Long-chain acyl-CoA (R00390, EC 6.2.1.3). Catalysed by long-chain-fatty-acid---CoA ligase: AD017_00800, AD017_02995, AD017_12740, AD017_16510, AD017_17160, AD017_25455, AD017_28530.

[Other genes on the map]
- AD017_04975: acyl carrier protein [K02078]

[Modules complete in this genome]
- beta-Oxidation, acyl-CoA synthesis (M00086)
